Pathway: Carotenoid biosynthesis - Bradyrhizobium arachidis
KEGG pathway barh00906
Organism: Bradyrhizobium arachidis (Prokaryotes > Bacteria > Alphaproteobacteria > Bradyrhizobium)
Derived from the reference map by orthology, which does not show that the pathway is active here.
Class: Metabolism > Metabolism of terpenoids and polyketides

[Reactions]
  Geranylgeranyl diphosphate => Prephytoene diphosphate. 2 Geranylgeranyl diphosphate <=> Diphosphate + Prephytoene diphosphate (R02065, EC 2.5.1.32). Catalysed by 15-cis-phytoene synthase: WN72_26630.
  Prephytoene diphosphate => 15-cis-Phytoene. Prephytoene diphosphate <=> Diphosphate + 15-cis-Phytoene (R04218, EC 2.5.1.32). Catalysed by 15-cis-phytoene synthase: WN72_26630.
  Prephytoene diphosphate => 15-cis-Phytoene. Prephytoene diphosphate <=> all-trans-Phytoene + Diphosphate (R07270, EC 2.5.1.32). Catalysed by 15-cis-phytoene synthase: WN72_26630.
